# Solute transport > channels > anion channel (SLAC)

Organism: Erigeron canadensis
Source: MapMan bin assignment (PLAZA 5.0)

Genes assigned to this bin (6):
ECA233G3033, ECA234G0962, ECA236G4282, ECA238G1964, ECA238G2999, ECA246G3000

Identifier: 24.3.10
Parent bin: Solute transport > channels
